phytate degradation I

Organism: Vitis vinifera
Source: GrapeCyc enzyme list, placed on PMN pathways by enzyme name (computationally predicted pathway/genome database)

Reactions in order:
1. phytate + H2O => D-myo-inositol (1,2,3,5,6) pentakisphosphate + phosphate (EC 3.1.3.26; RXN-7241)
   enzyme: myo-inositol-hexakisphosphate 4-phosphohydrolase, encoded by Vitvi05g01081, Vitvi07g01054
2. D-myo-inositol (1,2,3,5,6) pentakisphosphate + H2O => D-myo-inositol (1,2,3,6) tetrakisphosphate + phosphate (RXN-7247)
   no enzyme is linked to this step in the database
3. D-myo-inositol (1,2,3,6) tetrakisphosphate + H2O => D-myo-inositol (1,2,3) trisphosphate + phosphate (RXN-7248)
   no enzyme is linked to this step in the database
4. D-myo-inositol (1,2,3) trisphosphate + H2O => D-myo-inositol (1,2) bisphosphate + phosphate (EC 3.1.3.62; RXN-7250)
   no enzyme is linked to this step in the database
5. D-myo-inositol (1,2,3,6) tetrakisphosphate + H2O => D-myo-inositol (1,2,6) trisphosphate + phosphate (RXN-7249)
   no enzyme is linked to this step in the database
   follows step 2
6. phytate + H2O => D-myo-inositol (1,2,4,5,6)-pentakisphosphate + phosphate (EC 3.1.3.8; RXN0-1001)
   enzyme: 3-phytase, encoded by Vitvi13g00104, Vitvi13g00105
7. D-myo-inositol (1,2,4,5,6)-pentakisphosphate + H2O => D-myo-inositol (1,2,5,6) tetrakisphosphate + phosphate (RXN-7243)
   no enzyme is linked to this step in the database
8. D-myo-inositol (1,2,3,5,6) pentakisphosphate + H2O => D-myo-inositol (1,2,5,6) tetrakisphosphate + phosphate (RXN-7242)
   no enzyme is linked to this step in the database
   follows step 1
9. D-myo-inositol (1,2,5,6) tetrakisphosphate + H2O => D-myo-inositol (1,2,6) trisphosphate + phosphate (RXN-7244)
   no enzyme is linked to this step in the database
   follows step 7
10. D-myo-inositol (1,2,6) trisphosphate + H2O => D-myo-inositol (1,2) bisphosphate + phosphate (RXN-7245)
   no enzyme is linked to this step in the database
   follows step 5
11. D-myo-inositol (1,2) bisphosphate + H2O => 1D-myo-inositol 1-monophosphate + phosphate (EC 3.1.3; RXN-7251)
   no enzyme is linked to this step in the database
   follows step 4
12. H2O + 1D-myo-inositol 1-monophosphate => myo-inositol + phosphate (EC 3.1.3.25; RXN0-5408)
   no enzyme is linked to this step in the database
13. D-myo-inositol (1,2) bisphosphate + H2O => 1D-myo-inositol 2-monophosphate + phosphate (EC 3.1.3.62; RXN-7246)
   no enzyme is linked to this step in the database
   follows step 4, 10
14. 1D-myo-inositol 2-monophosphate + H2O => myo-inositol + phosphate (EC 3.1.3.25; RXN-7253)
   no enzyme is linked to this step in the database

Genes (4): Vitvi05g01081, Vitvi07g01054, Vitvi13g00104, Vitvi13g00105

Identifier: PWY-4702
Pathway class: Phytate Degradation
Evidence in the reference record: experimental
References: PMID 10879469, 12405789

Summary (from the reference record of this pathway):
General Information: Phytate (phytic acid) is the most abundant myo-inositol phosphate (hexakisphosphate) in plant cells. Phytate serves as a storage form of myo-inositol, phosphate and mineral nutrients for utilization during seed germination and seedling growth. It is deposited within single-membrane storage organelles referred to as protein bodies and is usually present as mixed complexes with minerals (K+, Mg2+, Ca2+, Fe2+, Zn2+) known as phytin [PMID 11590064, 8744268]. Up to 80% of the total seed phosphorus is stored in phytin [PMID 15700415]. Although phytate is found in large quantities in seeds, it is also present in other plant tissues and organs such as pollen, roots, tuber and turions (for review see [PMID 14568069]). The potential of phytate to form very stable complexes with mineral and proteins confers upon this molecule its notorious antinutritional properties. Humans and monogastric animals lack the hydrolytic phytases in their digestive tract. Therefore, the high concentrations of phytate in food grains and its ability to chelate mineral cations compromise mineral absorption. Undigested phytate in animal waste also contributes to eutrophication and environmental phosphorus pollution [PMID 11590064, 11906835]. The degradation of phytate is achieved by a group of enzymes called phytases which have been mostly studied in microorganisms and plants. Phytases belong to a special class of phosphomonoesterases and are capable of initiating the stepwise release of phosphate from phytate. Phytases are used to reduce the level of phosphate pollution in areas of intensive animal production. Addition of adequate amounts of microbial phytases in animal feed improves the utilization of phosphate from phytate, allowing for a reduction in inorganic phosphate supplementation in the diets for simple-stomached animals. As a result, the fecal phosphate excretion of these animals may be reduced by up to 50%. Finally, phytases can improve the nutritional value of plant-based foods (especially grains) by increasing the availability of the minerals chelated in phytin. This Pathway in Plants: The degradation of phytate into myo-inositol phosphate intermediates and, finally, myo-inositol, is performed by phytases which catalyze the removal of all the phosphate residues of the phytate molecule in a sequential order. Each myo-inositol intermediate is released from the enzyme and may become a substrate for further hydrolysis [PMID 12405789]. To date two main types of phytases have been described: 3-phytases (myo-inositol hexakisphosphate 3-phosphorylase, EC 3.1.3.8) and 4-phytases (myo-inositol hexakisphosphate 6-phosphorylase, EC 3.1.3.26), which lead to the production of Ins(1,2,4,5,6)P5 and Ins(1,2,3,5,6)P5, respectively, from phytate. The main phytate degradation route elucidated in legumes, cereals, Saccharomyces cerevisiae and Pseudomonas, then, goes from the conversion of either of these two compounds to Ins(1,2,5,6)P4, Ins(1,2,6)P3 and Ins(1,2)P2 [PMID 12405789]. A minor route proceeds through the dephosphorylation of Ins(1,2,3,5,6)P5 to Ins(1,2,3,6)P4. This minor branch results from lesser activities from the same enzymes involved in the catalysis of the reaction of the main branch, rather than that of the activity of a different set of enzymes [PMID 12405789, 10879469]. Note on Inositol Phosphates: Inositol phosphates containing the (1,2,3)-trisphosphate cluster are iron-binding antioxidants [PMID 9034232], and Ins(1,2,3,6)P4 has a structure that is moderately effective in opening calcium channels [PMID 9160166, 8141257]. In addition, Ins(1,2,6)P3 has anti-inflammatory and antisecretory properties.
